# RNA processing > RNA 3'-end processing > mRNA polyadenylation > Cleavage Factor I (CF-Im) complex > component CPFS5/CFIm25

Organism: Fragaria vesca
Source: MapMan bin assignment (PLAZA 5.0)

Genes assigned to this bin (2):
- FvH4_7g29390
- FvH4_1g08030

Identifier: 16.3.1.4.1
Parent bin: RNA processing > RNA 3'-end processing > mRNA polyadenylation > Cleavage Factor I (CF-Im) complex
